Regulon: LOC104239304 targets
Species: Nicotiana sylvestris
Database: PlantRegMap

Genes with the motif in their promoter (472):
LOC104218623, LOC104236380, LOC104238018, LOC104221710, LOC104221050, LOC104227789, LOC104241990, LOC104220417, LOC104215765, LOC104222286, LOC104222966, LOC104217175, LOC104247796, LOC104222064, LOC104211066, LOC104240550, LOC104213389, LOC104238229, LOC104245598, LOC104234419, LOC104219158, LOC104241413, LOC104218118, LOC104228095, LOC104230512,
LOC104210438, LOC104233851, LOC104225364, LOC104243755, LOC104243021, LOC104234255, LOC104234191, LOC104213285, LOC104238370, LOC104211192, LOC104210736, LOC104218205, LOC104249086, LOC104235503, LOC104222172, LOC104230362, LOC104219136, LOC104222794, LOC104210368, LOC104234317, LOC104227132, LOC104234134, LOC104224465, LOC104229106, LOC104231404,
LOC104216832, LOC104248239, LOC104218996, LOC104225847, TRNAA-AGC, LOC104245075, LOC104245621, LOC104240274, LOC104246487, LOC104244759, LOC104216498, LOC104213374, LOC104212972, LOC104227097, LOC104240270, LOC104227268, LOC104247546, LOC104222889, LOC104226290, LOC104243086, LOC104235044, LOC104234815, LOC104238339, LOC104211151, LOC104223470,
petA, LOC104224462, LOC104221808, LOC104235713, LOC104242950, LOC104222012, LOC104240542, LOC104235424, LOC104233846, LOC104240061, LOC104220217, LOC104221063, LOC104226420, LOC104214896, LOC104233148, LOC104223449, LOC104231991, LOC104225859, LOC104248572, LOC104228026, LOC104221209, LOC104236049, LOC104234203, LOC104222771, LOC104238836,
LOC104217533, LOC104212116, LOC104238218, LOC104232305, LOC104210214, LOC104224587, LOC104222343, LOC104226195, LOC104211314, LOC104215241, LOC104230577, LOC104230870, LOC104213053, LOC104237926, LOC104241230, LOC104248838, LOC104226781, LOC104239249, LOC104212900, LOC104240692, LOC104234731, LOC104246743, LOC104245415, LOC104246501, LOC104210861,
TRNAK-UUU, LOC104242288, LOC104247432, LOC104234268, LOC104231564, LOC104220609, LOC104249471, LOC104227418, LOC104237441, LOC104217970, LOC104215251, LOC104210785, LOC104232884, LOC104241103, LOC104238252, LOC104246897, LOC104229952, LOC104244984, LOC104244114, LOC104222766, TRNAY-GUA, LOC104235092, LOC104211499, LOC104231563, LOC104225861,
LOC104242595, LOC104236516, LOC104213131, LOC104222682, LOC104223341, LOC104228701, LOC104242346, LOC104236536, LOC104245667, LOC104229030, LOC104232600, LOC104216313, LOC104210354, LOC104247313, LOC104216396, LOC104226760, LOC104241569, LOC104237817, LOC104239080, LOC104215506, LOC104229247, LOC104228416, LOC104249637, LOC104225925, LOC104218268,
LOC104243613, LOC104226012, LOC104223072, LOC104229156, LOC104237922, LOC104212101, LOC104219060, LOC104238676, LOC104237262, LOC104224383, LOC104242857, LOC104224083, LOC104243577, LOC104228973, LOC104248612, LOC104239243, LOC104233144, LOC104241715, LOC104227994, LOC104218389, LOC104225480, LOC104235879, LOC104225001, LOC104223099, LOC104225310,
LOC104234244, LOC104221003, LOC104224588, LOC104216022, LOC104218585, LOC104216139, LOC104238752, LOC104221305, petD, LOC104247330, LOC104210991, LOC104230727, LOC104211786, LOC104237554, LOC104245283, LOC104235196, LOC104212814, LOC104218940, LOC104249755, LOC104228235, LOC104230128, LOC104226015, LOC104241432, LOC104237105, LOC104243859,
LOC104249187, LOC104237152, LOC104246087, LOC104228977, LOC104218651, LOC104224703, LOC104231149, LOC104238334, LOC104250044, LOC104233495, LOC104235900, LOC104228318, LOC104229862, LOC104247638, LOC104242045, LOC104230938, LOC104245796, LOC104222482, LOC104240861, LOC104219744, LOC104223094, LOC104231689, LOC104210833, LOC104225691, LOC104222026,
LOC104210809, LOC104234106, LOC104247657, LOC104227480, LOC104235433, LOC104241070, LOC104248650, LOC104222130, LOC104244513, LOC104241458, LOC104220660, LOC104233384, LOC104230565, LOC104237277, LOC104217432, LOC104218589, LOC104213588, LOC104249754, LOC104212253, LOC104234119, LOC104230226, LOC104213536, LOC104216897, LOC104215160, LOC104225136,
LOC104230220, LOC104243236, LOC104215827, LOC104216423, LOC104217271, LOC104242239, LOC104215942, LOC104225960, LOC104237137, LOC104246905, LOC104237436, LOC104222399, LOC104236042, LOC104233115, LOC104244971, LOC104233196, LOC104234159, LOC104229743, LOC104223199, LOC104217902, LOC104219215, LOC104244257, LOC104240735, LOC104225395, LOC104241097,
LOC104220583, LOC104210176, LOC104238624, LOC104226798, LOC104243776, LOC104241154, LOC104228214, LOC104247915, LOC104248931, LOC104238863, LOC104231418, LOC104216450, LOC104231169, LOC104234411, LOC104245476, LOC104238870, LOC104211657, LOC104237427, LOC104244276, LOC104220095, LOC104238065, LOC104249330, LOC104233650, LOC104244300, LOC104241607,
LOC104231152, LOC104247032, LOC104243165, LOC104241783, LOC104222640, LOC104244069, LOC104245065, LOC104250059, LOC104211501, LOC104239265, LOC104242258, LOC104238200, LOC104247174, LOC104249160, LOC104229948, LOC104214003, LOC104229861, LOC104237353, LOC104221717, LOC104237378, LOC104219531, LOC104210786, LOC104242196, LOC104213649, LOC104215926,
LOC104213079, LOC104243812, LOC104229466, LOC104220733, LOC104213370, LOC104218021, LOC104223679, LOC104218554, LOC104247672, LOC104213589, LOC104235079, LOC104224009, LOC104245461, LOC104220680, LOC104214408, LOC104243237, LOC104237880, LOC104216107, LOC104213067, LOC104225095, LOC104219168, TRNAL-UAA, LOC104248945, LOC104248319, LOC104222380,
LOC104229890, LOC104238710, LOC104215057, LOC104220495, LOC104229483, LOC104228610, TRNAG-GCC, LOC104242511, LOC104236919, LOC104225614, LOC104240428, LOC104236196, LOC104229605, LOC104247052, LOC104215721, LOC104215163, LOC104236079, LOC104248209, LOC104244389, LOC104219530, LOC104213191, LOC104210694, LOC104247240, LOC104248501, LOC104229889,
LOC104244413, LOC104224551, LOC104244423, LOC104227357, LOC104235778, LOC104249670, LOC104238036, LOC104224998, LOC104213963, LOC104233713, LOC104244511, LOC104235349, LOC104213124, LOC104246679, LOC104227514, LOC104227685, TRNAH-AUG, LOC104228053, LOC104236960, LOC104224298, LOC104230600, LOC104241813, LOC104217616, LOC104220706, LOC104240379,
LOC104240187, LOC104248785, LOC104236020, LOC104223970, LOC104213776, LOC104215492, LOC104219826, LOC104227769, LOC104222806, LOC104223627, LOC104245448, LOC104231091, LOC104235384, LOC104234458, LOC104236270, LOC104214154, LOC104242527, LOC104215701, LOC104244062, LOC104220124, LOC104250040, LOC104230455, LOC104228312, LOC104245320, LOC104224817,
LOC104224688, LOC104234489, LOC104237601, LOC104213054, LOC104210587, LOC104232481, LOC104215394, LOC104248595, TRNAE-CUC, LOC104231251, LOC104221637, LOC104222598, LOC104248468, LOC104237864, LOC104241832, LOC104245180, LOC104233926, LOC104245688, LOC104225908, LOC104227964, LOC104239458, LOC104218540
